# Phenylalanine, tyrosine and tryptophan biosynthesis - Helicobacter enhydrae
KEGG pathway het00400
Organism: Helicobacter enhydrae (Prokaryotes > Bacteria > Campylobacterota > Helicobacter)
Genes are placed on KEGG's reference pathway by orthology. The organism may not use every step.
Class: Metabolism > Amino acid metabolism

Shikimate pathway, phosphoenolpyruvate + erythrose-4P => chorismate (module M00022, complete in this genome):
1) Phosphoenolpyruvate + D-Erythrose 4-phosphate => 2-Dehydro-3-deoxy-D-arabino-heptonate 7-phosphate. Phosphoenolpyruvate + D-Erythrose 4-phosphate + H2O <=> 2-Dehydro-3-deoxy-D-arabino-heptonate 7-phosphate + Orthophosphate (R01826, EC 2.5.1.54). Catalysed by 3-deoxy-7-phosphoheptulonate synthase: BBW65_00190.
2) 2-Dehydro-3-deoxy-D-arabino-heptonate 7-phosphate => 3-Dehydroquinate. 2-Dehydro-3-deoxy-D-arabino-heptonate 7-phosphate <=> 3-Dehydroquinate + Orthophosphate (R03083, EC 4.2.3.4). Catalysed by 3-dehydroquinate synthase: BBW65_00580.
3) 3-Dehydroquinate <=> 3-Dehydroshikimate. 3-Dehydroquinate <=> 3-Dehydroshikimate + H2O (R03084, EC 4.2.1.10). Catalysed by 3-dehydroquinate dehydratase II: BBW65_01770.
4) 3-Dehydroshikimate <=> Shikimate. Shikimate + NADP+ <=> 3-Dehydroshikimate + NADPH + H+ (R02413, EC 1.1.1.25). Catalysed by shikimate dehydrogenase: BBW65_03805.
5) Shikimate => Shikimate 3-phosphate. ATP + Shikimate <=> ADP + Shikimate 3-phosphate (R02412, EC 2.7.1.71). Catalysed by shikimate kinase: BBW65_07515.
6) Shikimate 3-phosphate <=> 5-O-(1-Carboxyvinyl)-3-phosphoshikimate. Phosphoenolpyruvate + Shikimate 3-phosphate <=> Orthophosphate + 5-O-(1-Carboxyvinyl)-3-phosphoshikimate (R03460, EC 2.5.1.19). Catalysed by 3-phosphoshikimate 1-carboxyvinyltransferase: BBW65_02790.
7) 5-O-(1-Carboxyvinyl)-3-phosphoshikimate => Chorismate. 5-O-(1-Carboxyvinyl)-3-phosphoshikimate <=> Chorismate + Orthophosphate (R01714, EC 4.2.3.5). Catalysed by chorismate synthase: BBW65_05885.

Further reactions:
  Chorismate <=> Prephenate (R01715, EC 5.4.99.5). Catalysed by chorismate mutase: BBW65_01560.
  Phenylpyruvate <=> L-Phenylalanine. L-Phenylalanine + 2-Oxoglutarate <=> Phenylpyruvate + L-Glutamate (R00694, EC 2.6.1.1). Catalysed by aspartate aminotransferase: BBW65_02125.
  3-(4-Hydroxyphenyl)pyruvate <=> L-Tyrosine. L-Tyrosine + 2-Oxoglutarate <=> 3-(4-Hydroxyphenyl)pyruvate + L-Glutamate (R00734, EC 2.6.1.1). Catalysed by aspartate aminotransferase: BBW65_02125.

Modules complete in this genome:
  Shikimate pathway, phosphoenolpyruvate + erythrose-4P => chorismate (M00022)
